# Carbon fixation in photosynthetic organisms - Mycobacterium liflandii
KEGG pathway mli00710
Organism: Mycobacterium liflandii (Prokaryotes > Bacteria > Actinomycetota > Mycobacterium)
The steps and any description are KEGG's general ones. This genome's genes are matched to them by orthology.
Class: Metabolism > Energy metabolism

[CAM (Crassulacean acid metabolism), dark (module M00168, complete in this genome)]
1. Phosphoenolpyruvate + CO2 => Oxaloacetate. Orthophosphate + Oxaloacetate <=> H2O + Phosphoenolpyruvate + CO2 (R00345, EC 4.1.1.31). Catalysed by phosphoenolpyruvate carboxylase: ppc (MULP_02690).
2. Oxaloacetate => (S)-Malate. (S)-Malate + NAD+ <=> Oxaloacetate + NADH + H+ (R00342, EC 1.1.1.37). Catalysed by malate dehydrogenase: mdh (MULP_04372).

[Reductive pentose phosphate cycle (Calvin cycle) (module M00165, partly present)]
1. CO2 + D-Ribulose 1,5-bisphosphate => 3-Phospho-D-glycerate. Reaction R00024. No gene is listed for this step.
2. 3-Phospho-D-glycerate => 3-Phospho-D-glyceroyl phosphate. ATP + 3-Phospho-D-glycerate <=> ADP + 3-Phospho-D-glyceroyl phosphate (R01512, EC 2.7.2.3). Catalysed by phosphoglycerate kinase: pgk (MULP_02683).
3. 3-Phospho-D-glyceroyl phosphate => D-Glyceraldehyde 3-phosphate. D-Glyceraldehyde 3-phosphate + Orthophosphate + NAD+ <=> 3-Phospho-D-glyceroyl phosphate + NADH + H+ (R01061, EC 1.2.1.12). Catalysed by glyceraldehyde 3-phosphate dehydrogenase (phosphorylating): gap (MULP_02682).
4. D-Glyceraldehyde 3-phosphate <=> Glycerone phosphate (R01015, EC 5.3.1.1). Catalysed by triosephosphate isomerase (TIM): tpi (MULP_02684).
5. D-Glyceraldehyde 3-phosphate + Glycerone phosphate => D-Fructose 1,6-bisphosphate. D-Fructose 1,6-bisphosphate <=> Glycerone phosphate + D-Glyceraldehyde 3-phosphate (R01068, EC 4.1.2.13). Catalysed by fructose-bisphosphate aldolase, class II: fba (MULP_00658).
6. D-Fructose 1,6-bisphosphate => D-Fructose 6-phosphate. D-Fructose 1,6-bisphosphate + H2O <=> D-Fructose 6-phosphate + Orthophosphate (R00762, EC 3.1.3.11). Catalysed by fructose-1,6-bisphosphatase II: glpX (MULP_04583).
7. D-Fructose 6-phosphate + D-Glyceraldehyde 3-phosphate <=> D-Erythrose 4-phosphate + D-Xylulose 5-phosphate (R01067, EC 2.2.1.1). Catalysed by transketolase: tkt (MULP_02697).
8. D-Erythrose 4-phosphate + Glycerone phosphate => Sedoheptulose 1,7-bisphosphate. Sedoheptulose 1,7-bisphosphate <=> Glycerone phosphate + D-Erythrose 4-phosphate (R01829, EC 4.1.2.13). Catalysed by fructose-bisphosphate aldolase, class II: fba.
9. From the product of step 7: D-Erythrose 4-phosphate + D-Fructose 6-phosphate => Sedoheptulose 7-phosphate + D-Glyceraldehyde 3-phosphate. Sedoheptulose 7-phosphate + D-Glyceraldehyde 3-phosphate <=> D-Erythrose 4-phosphate + D-Fructose 6-phosphate (R08575, EC 2.2.1.2). Catalysed by transaldolase: tal (MULP_02696).
10. From the product of step 8: Sedoheptulose 1,7-bisphosphate => Sedoheptulose 7-phosphate. Reaction R01845. No gene is listed for this step.
11. Sedoheptulose 7-phosphate + D-Glyceraldehyde 3-phosphate <=> D-Ribose 5-phosphate + D-Xylulose 5-phosphate (R01641, EC 2.2.1.1). Catalysed by transketolase: tkt.
12. D-Ribose 5-phosphate <=> D-Ribulose 5-phosphate (R01056, EC 5.3.1.6). Catalysed by ribose 5-phosphate isomerase B: rpiB (MULP_04049).
13. From the product of step 11: D-Xylulose 5-phosphate => D-Ribulose 5-phosphate. D-Ribulose 5-phosphate <=> D-Xylulose 5-phosphate (R01529, EC 5.1.3.1). Catalysed by ribulose-phosphate 3-epimerase: rpe (MULP_02948).
14. D-Ribulose 5-phosphate => D-Ribulose 1,5-bisphosphate. Reaction R01523. No gene is listed for this step.

[Further reactions]
* Pyruvate => Phosphoenolpyruvate. ATP + Pyruvate + Orthophosphate <=> AMP + Phosphoenolpyruvate + Diphosphate (R00206, EC 2.7.9.1). Catalysed by pyruvate, orthophosphate dikinase: ppdK (MULP_04534).

[Modules complete in this genome]
* CAM (Crassulacean acid metabolism), dark (M00168)
